MapMan bin: Coenzyme metabolism > chlorophyll metabolism > chlorophyll biosynthesis > Mg-protoporphyrin IX O-methyltransferase (CHLM)
Species: Phyllostachys edulis
Database: MapMan bin assignment (PLAZA 5.0)
Identifier: 7.13.1.2
Parent bin: Coenzyme metabolism > chlorophyll metabolism > chlorophyll biosynthesis

Genes assigned to this bin (3):
- PH02Gene13023
- PH02Gene14482
- PH02Gene14484
